Proline degradation in Anaerococcus prevotii DSM 20548

Genome GCF_000024105.1 (Tissierellia); 1 of 2 orthologous groups present.

- AdhE, Succinate-semialdehyde dehydrogenase (COG1012; EC 1.2.1.16): APRE_RS02660 (WP_015777461.1, 456 aa), APRE_RS05875 (WP_015778080.1, 474 aa), APRE_RS06320 (WP_015778167.1, 490 aa)
  (1) succinate semialdehyde + NADP(+) + H2O = succinate + NADPH + 2 H(+). (2) succinate semialdehyde + NAD(+) + H2O = succinate + NADH + 2 H(+)
Not found in this genome: PutA (COG0506)
